A KEGG organism pathway
Organism: Candidatus Sumerlaea chitinivorans (Prokaryotes > Bacteria > Bacteria incertae sedis > Sumerlaea)
Derived from the reference map by orthology, which does not show that the pathway is active here.

Reactions:
* L-Methionine => S-Adenosyl-L-methionine. Orthophosphate + Diphosphate + S-Adenosyl-L-methionine <=> ATP + L-Methionine + H2O (R00177, EC 2.5.1.6). Catalysed by S-adenosylmethionine synthetase: BRCON_2058.
* 3-Dehydroshikimate => 3,5-Dehydroshikimate. 3-Dehydroshikimate + NADP+ <=> 3,5-Dehydroshikimate + NADPH + H+ (R12885, EC 1.1.1.25). Catalysed by shikimate dehydrogenase: BRCON_1849.

This pathway is Biosynthesis of various plant secondary metabolites - Candidatus Sumerlaea chitinivorans.
KEGG pathway schv00999
Class: Metabolism > Biosynthesis of other secondary metabolites
